# Lus10024204.g targets

Organism: Linum usitatissimum
Source: PlantRegMap
Method: promoter motif matches that lie in conserved elements or pass the FunTFBS conservation filter

Targets with a functional binding site (FunTFBS) (15):
Lus10025516.g, Lus10010499.g, Lus10030378.g, Lus10039596.g, Lus10002915.g, Lus10006166.g, Lus10020767.g, Lus10011460.g, Lus10018566.g, Lus10037532.g, Lus10026731.g, Lus10033425.g, Lus10029796.g, Lus10012975.g, Lus10041489.g
